KBase model GCF_000970025.1: Propanoate metabolism
Organism: Methanosarcina barkeri MS
3 reactions and 3 genes.
The model file names no subsystems; reactions are grouped by the subsystem or pathway that their identifiers have in BiGG, VMH, KEGG or MetaCyc, so a group may be only a fragment of its pathway.

1. Propanoate:CoA ligase (ADP-forming) (rxn00669_c0), EC 6.2.1.13
   ATP + CoA + Propionate <-> ADP + Phosphate + Propionyl-CoA  (cytosol)
   Genes: MSBRM_RS04905

2. propanoyl-CoA:phosphate propanoyltransferase (rxn00670_c0), EC 2.3.1.-, 2.3.1.222, 2.3.1.8
   Phosphate + Propionyl-CoA <-> CoA + Propionyl phosphate  (cytosol)
   Genes: pta

3. ATP:propanoate phosphotransferase (rxn00985_c0), EC 2.7.2.1, 2.7.2.15
   ATP + Propionate <-> ADP + Propionyl phosphate  (cytosol)
   Genes: MSBRM_RS13395